# Protein homeostasis > ubiquitin-proteasome system > ubiquitin-fold protein conjugation > SUMO conjugation (sumoylation) > SUMO activating E1 heterodimer > small component SAE1

Organism: Beta vulgaris subsp. vulgaris
Source: MapMan bin assignment (MapMan store resource 534)

Genes assigned to this bin (1):
- bv2_035030_ntud

Identifier: 19.2.2.2.2.1
Parent bin: Protein homeostasis > ubiquitin-proteasome system > ubiquitin-fold protein conjugation > SUMO conjugation (sumoylation) > SUMO activating E1 heterodimer
